Pathway: Steroid biosynthesis - Henckelia pumila
KEGG pathway hpum00100
Organism: Henckelia pumila (Eukaryotes > Plants > Eudicots > African violet family)
Genes are placed on KEGG's reference pathway by orthology. The organism may not use every step.
Only part of this genome's gene assignments is listed here.
Class: Metabolism > Lipid metabolism

Phytosterol biosynthesis, squalene 2,3-epoxide => campesterol/sitosterol (module M00917, complete in this genome)
(1) (S)-2,3-Epoxysqualene => Cycloartenol. Reaction R03200.
(2) Cycloartenol => 24-Methylidenecycloartanol. Cycloartenol + S-Adenosyl-L-methionine <=> 24-Methylidenecycloartanol + S-Adenosyl-L-homocysteine (R07481, EC 2.1.1.41). Catalysed by sterol 24-C-methyltransferase: 140881013.
(3) 24-Methylidenecycloartanol => 3beta-Hydroxy-4beta,14alpha-dimethyl-9beta,19-cyclo-5alpha-ergost-24(24(1))-en-4alpha-carboxylate. Reaction R12377.
(4) 3beta-Hydroxy-4beta,14alpha-dimethyl-9beta,19-cyclo-5alpha-ergost-24(24(1))-en-4alpha-carboxylate => Cycloeucalenone. 3beta-Hydroxy-4beta,14alpha-dimethyl-9beta,19-cyclo-5alpha-ergost-24(24(1))-en-4alpha-carboxylate + NAD+ <=> Cycloeucalenone + NADH + CO2 + H+ (R12371, EC 1.1.1.418). Catalysed by plant 3beta-hydroxysteroid-4alpha-carboxylate 3-dehydrogenase: 140878107.
(5) Cycloeucalenone => Cycloeucalenol. Reaction R12399.
(6) Cycloeucalenol <=> Obtusifoliol (R03775, EC 5.5.1.9). Catalysed by cycloeucalenol cycloisomerase: 140890466.
(7) Obtusifoliol => 4alpha-Methyl-5alpha-ergosta-8,14,24(28)-trien-3beta-ol. Obtusifoliol + 3 [Reduced NADPH---hemoprotein reductase] + 3 Oxygen <=> 4alpha-Methyl-5alpha-ergosta-8,14,24(28)-trien-3beta-ol + Formate + 3 [Oxidized NADPH---hemoprotein reductase] + 4 H2O (R05731, EC 1.14.14.154). Catalysed by sterol 14alpha-demethylase: 140871487.
(8) 4alpha-Methyl-5alpha-ergosta-8,14,24(28)-trien-3beta-ol => 4alpha-Methylfecosterol. 4alpha-Methyl-5alpha-ergosta-8,14,24(28)-trien-3beta-ol + NADPH + H+ <=> 4alpha-Methylfecosterol + NADP+ (R07483, EC 1.3.1.70). Catalysed by Delta14-sterol reductase: 140860580.
(9) 4alpha-Methylfecosterol <=> 24-Methylenelophenol (R07484, EC 5.3.3.5). Catalysed by cholestenol Delta-isomerase: 140890964.
(10) 24-Methylenelophenol => 24-Ethylidenelophenol. S-Adenosyl-L-methionine + 24-Methylenelophenol <=> S-Adenosyl-L-homocysteine + 24-Ethylidenelophenol (R05776, EC 2.1.1.143). Catalysed by 24-methylenesterol C-methyltransferase: 140864097.
(11) 24-Ethylidenelophenol => 4alpha-Carboxy-stigmasta-7,24(24(1))-dien-3beta-ol. 24-Ethylidenelophenol + 6 Ferrocytochrome b5 + 3 Oxygen + 6 H+ <=> 4alpha-Carboxy-stigmasta-7,24(24(1))-dien-3beta-ol + 6 Ferricytochrome b5 + 4 H2O (R12379, EC 1.14.18.11). Catalysed by plant 4alpha-monomethylsterol monooxygenase: 140892802.
(12) 4alpha-Carboxy-stigmasta-7,24(24(1))-dien-3beta-ol => Avenastenone. 4alpha-Carboxy-stigmasta-7,24(24(1))-dien-3beta-ol + NAD+ <=> Avenastenone + NADH + CO2 + H+ (R12376, EC 1.1.1.418). Catalysed by plant 3beta-hydroxysteroid-4alpha-carboxylate 3-dehydrogenase: 140878107.
(13) Avenastenone => Delta7-Avenasterol. Reaction R12401.
(14) Delta7-Avenasterol => 5-Dehydroavenasterol. Delta7-Avenasterol + 2 Ferrocytochrome b5 + Oxygen + 2 H+ <=> 5-Dehydroavenasterol + 2 Ferricytochrome b5 + 2 H2O (R07486, EC 1.14.19.20). Catalysed by Delta7-sterol 5-desaturase: 140891292.
(15) 5-Dehydroavenasterol <=> Isofucosterol (R07487, EC 1.3.1.21). Catalysed by 7-dehydrocholesterol reductase: 140881632.
(16) Isofucosterol => beta-Sitosterol. Isofucosterol + NADPH + H+ <=> beta-Sitosterol + NADP+ (R07488, EC 1.3.1.-). Catalysed by Delta24-sterol reductase: 140890695.
(17) From the product of step 9: 24-Methylenelophenol => 3beta-Hydroxyergosta-7,24(24(1))-dien-4alpha-carboxylate. 24-Methylenelophenol + 6 Ferrocytochrome b5 + 3 Oxygen + 6 H+ <=> 3beta-Hydroxyergosta-7,24(24(1))-dien-4alpha-carboxylate + 6 Ferricytochrome b5 + 4 H2O (R12378, EC 1.14.18.11). Catalysed by plant 4alpha-monomethylsterol monooxygenase: 140892802.
(18) 3beta-Hydroxyergosta-7,24(24(1))-dien-4alpha-carboxylate => Episterone. 3beta-Hydroxyergosta-7,24(24(1))-dien-4alpha-carboxylate + NAD+ <=> Episterone + NADH + CO2 + H+ (R12375, EC 1.1.1.418). Catalysed by plant 3beta-hydroxysteroid-4alpha-carboxylate 3-dehydrogenase: 140878107.
(19) Episterone => Episterol. Reaction R12400.
(20) Episterol => 5-Dehydroepisterol. Episterol + 2 Ferrocytochrome b5 + Oxygen + 2 H+ <=> 5-Dehydroepisterol + 2 Ferricytochrome b5 + 2 H2O (R07491, EC 1.14.19.20). Catalysed by Delta7-sterol 5-desaturase: 140891292.
(21) 5-Dehydroepisterol <=> 24-Methylenecholesterol (R07492, EC 1.3.1.21). Catalysed by 7-dehydrocholesterol reductase: 140881632.
(22) 24-Methylenecholesterol => Campesterol. 24-Methylenecholesterol + NADPH + H+ <=> Campesterol + NADP+ (R07493, EC 1.3.1.-). Catalysed by Delta24-sterol reductase: 140890695.

Cholesterol biosynthesis, FPP => cholesterol (module M00101, partly present)
(1) trans,trans-Farnesyl diphosphate => Presqualene diphosphate. 2 trans,trans-Farnesyl diphosphate <=> Diphosphate + Presqualene diphosphate (R00702, EC 2.5.1.21). Catalysed by farnesyl-diphosphate farnesyltransferase: 140863586.
(2) Presqualene diphosphate => Squalene. Presqualene diphosphate + NADPH + H+ <=> Diphosphate + Squalene + NADP+ (R02872, EC 2.5.1.21). Catalysed by farnesyl-diphosphate farnesyltransferase: 140863586.
(3) Squalene => (S)-2,3-Epoxysqualene. Reaction R02874.
(4) (S)-2,3-Epoxysqualene => Lanosterol. Reaction R03199.
(5) Lanosterol => 4,4-Dimethyl-5alpha-cholesta-8,14,24-trien-3beta-ol. Lanosterol + 3 [Reduced NADPH---hemoprotein reductase] + 3 Oxygen <=> 4,4-Dimethyl-5alpha-cholesta-8,14,24-trien-3beta-ol + Formate + 3 [Oxidized NADPH---hemoprotein reductase] + 4 H2O (R05640, EC 1.14.14.154). Catalysed by sterol 14alpha-demethylase: 140871487.
(6) 4,4-Dimethyl-5alpha-cholesta-8,14,24-trien-3beta-ol => 14-Demethyllanosterol. 14-Demethyllanosterol + NADP+ <=> 4,4-Dimethyl-5alpha-cholesta-8,14,24-trien-3beta-ol + NADPH + H+ (R05639, EC 1.3.1.70). Catalysed by Delta14-sterol reductase: 140860580.
(7) 14-Demethyllanosterol => 4alpha-Methylzymosterol-4-carboxylate. Reaction R07509.
(8) 4alpha-Methylzymosterol-4-carboxylate => 3-Keto-4-methylzymosterol. Reaction R07494.
(9) 3-Keto-4-methylzymosterol => 4alpha-Methylzymosterol. Reaction R07495.
(10) 4alpha-Methylzymosterol => 4alpha-Carboxy-5alpha-cholesta-8,24-dien-3beta-ol. Reaction R12403.
(11) 4alpha-Carboxy-5alpha-cholesta-8,24-dien-3beta-ol => Zymosterone. Reaction R12404.
(12) Zymosterone => Zymosterol. Reaction R12405.
(13) Zymosterol <=> 5alpha-Cholest-8-en-3beta-ol. Zymosterol + NADPH + H+ <=> 5alpha-Cholest-8-en-3beta-ol + NADP+ (R07498, EC 1.3.1.72). Catalysed by Delta24-sterol reductase: 140890695.
(14) 5alpha-Cholest-8-en-3beta-ol => Lathosterol. Lathosterol <=> 5alpha-Cholest-8-en-3beta-ol (R03353, EC 5.3.3.5). Catalysed by cholestenol Delta-isomerase: 140890964.
(15) Lathosterol => 7-Dehydrocholesterol. Lathosterol + 2 Ferrocytochrome b5 + Oxygen + 2 H+ <=> 7-Dehydrocholesterol + 2 Ferricytochrome b5 + 2 H2O (R07215, EC 1.14.19.20). Catalysed by Delta7-sterol 5-desaturase: 140891292.
(16) 7-Dehydrocholesterol => Cholesterol. Cholesterol + NAD+ <=> 7-Dehydrocholesterol + NADH + H+ (R01451, EC 1.3.1.21). Catalysed by 7-dehydrocholesterol reductase: 140881632. Alternatively: Cholesterol + NADP+ <=> 7-Dehydrocholesterol + NADPH + H+ (R01456, EC 1.3.1.21). Catalysed by 7-dehydrocholesterol reductase: 140881632.

Further reactions
* Zymosterol => Fecosterol. S-Adenosyl-L-methionine + Zymosterol <=> S-Adenosyl-L-homocysteine + Fecosterol (R04427, EC 2.1.1.41). Catalysed by sterol 24-C-methyltransferase: 140881013.
* Episterol => 5,7,24(28)-Ergostatrienol. Episterol + 2 Ferrocytochrome b5 + Oxygen + 2 H+ <=> 5,7,24(28)-Ergostatrienol + 2 Ferricytochrome b5 + 2 H2O (R07505). Catalysed by Delta7-sterol 5-desaturase: 140891292.
* 24-Methylenecholesterol => 24-epi-Campesterol. 24-Methylenecholesterol + NADPH + H+ <=> 24-epi-Campesterol + NADP+ (R11096, EC 1.3.1.-). Catalysed by Delta24-sterol reductase: 140890695.
* Lanosterol <=> 24,25-Dihydrolanosterol. Lanosterol + NADPH + H+ <=> 24,25-Dihydrolanosterol + NADP+ (R03689, EC 1.3.1.72). Catalysed by Delta24-sterol reductase: 140890695.
* Lanosterol => 4,4-Dimethyl-5alpha-cholesta-8,14,24-trien-3beta-ol. Lanosterol + 6 Reduced ferredoxin + 6 H+ + 3 Oxygen <=> 4,4-Dimethyl-5alpha-cholesta-8,14,24-trien-3beta-ol + Formate + 6 Oxidized ferredoxin + 4 H2O (R12323, EC 1.14.15.36). Catalysed by sterol 14alpha-demethylase: 140871487.
* 14-Demethyllanosterol <=> 4,4-Dimethyl-5alpha-cholesta-8-en-3beta-ol. 14-Demethyllanosterol + NADPH + H+ <=> 4,4-Dimethyl-5alpha-cholesta-8-en-3beta-ol + NADP+ (R07499, EC 1.3.1.72). Catalysed by Delta24-sterol reductase: 140890695.
* Zymosterol <=> 5alpha-Cholesta-7,24-dien-3beta-ol (R04804, EC 5.3.3.5). Catalysed by cholestenol Delta-isomerase: 140890964.
* 7-Dehydrodesmosterol <=> 7-Dehydrocholesterol. 7-Dehydrodesmosterol + NADPH + H+ <=> 7-Dehydrocholesterol + NADP+ (R07507, EC 1.3.1.72). Catalysed by Delta24-sterol reductase: 140890695.
* Lathosterol <=> 5alpha-Cholesta-7,24-dien-3beta-ol. Lathosterol + NADP+ <=> 5alpha-Cholesta-7,24-dien-3beta-ol + NADPH + H+ (R05703, EC 1.3.1.72). Catalysed by Delta24-sterol reductase: 140890695.
* Cholesterol <=> Desmosterol. Cholesterol + NADP+ <=> Desmosterol + H+ + NADPH (R01457, EC 1.3.1.72). Catalysed by Delta24-sterol reductase: 140890695.

Modules complete in this genome
* Phytosterol biosynthesis, squalene 2,3-epoxide => campesterol/sitosterol (M00917)
